Organism: Rufibacter latericius. Proteins placed by automatic annotation (unreviewed entries).

Sub-pathway: D-glyceraldehyde 3-phosphate and glycerone phosphate from D-glucose
Step 2 of 4: glucose-6-phosphate isomerase (EC 5.3.1.9). Genes: pgi (EFB08_14050, A0A3M9MK94)
  alpha-D-glucose 6-phosphate = beta-D-fructose 6-phosphate [RHEA:11816]
Step 3 of 4: 6-phosphofructokinase (EC 2.7.1.11). Genes: pfkA (EFB08_06460, A0A3M9MUY9)
  beta-D-fructose 6-phosphate + ATP = beta-D-fructose 1,6-bisphosphate + ADP + H(+) [RHEA:16109]
Step 4 of 4: fructose-bisphosphate aldolase (EC 4.1.2.13). Genes: EFB08_19135 (A0A3M9MDK1)
  beta-D-fructose 1,6-bisphosphate = D-glyceraldehyde 3-phosphate + dihydroxyacetone phosphate [RHEA:14729]

Sub-pathway: D-glyceraldehyde 3-phosphate from glycerone phosphate
Step 1 of 1: triose-phosphate isomerase (EC 5.3.1.1). Genes: tpiA (EFB08_17760, A0A3M9MDR7)
  D-glyceraldehyde 3-phosphate = dihydroxyacetone phosphate [RHEA:18585]

Sub-pathway: pyruvate from D-glyceraldehyde 3-phosphate
Step 2 of 5: phosphoglycerate kinase (EC 2.7.2.3). Genes: pgk (EFB08_21300, A0A3M9MAR8)
  (2R)-3-phosphoglycerate + ATP = (2R)-3-phospho-glyceroyl phosphate + ADP [RHEA:14801]
Step 3 of 5: phosphoglycerate mutase (2,3-diphosphoglycerate-dependent) (EC 5.4.2.11); phosphoglycerate mutase (2,3-diphosphoglycerate-independent) (EC 5.4.2.12). Genes: gpmI (EFB08_19305, A0A3M9MDV0)
  (2R)-2-phosphoglycerate = (2R)-3-phosphoglycerate [RHEA:15901]
Step 4 of 5: phosphopyruvate hydratase (EC 4.2.1.11). Genes: eno (EFB08_14770, A0A3M9MKS8)
  (2R)-2-phosphoglycerate = phosphoenolpyruvate + H2O [RHEA:10164]
Step 5 of 5: pyruvate kinase (EC 2.7.1.40). Genes: pyk (EFB08_13160, A0A3M9MLM7)
  pyruvate + ATP = phosphoenolpyruvate + ADP + H(+) [RHEA:18157]

Not placed at a step:
Other members. Genes: EFB08_04125 (A0A3M9MY56)

Pathway: glycolysis (carbohydrate degradation) in Rufibacter latericius.
